A KEGG organism pathway
Organism: Mycobacterium lepraemurium (Prokaryotes > Bacteria > Actinomycetota > Mycobacterium)
Genes are placed on KEGG's reference pathway by orthology. The organism may not use every step.

Genes:
MLM_0013: peptidyl-prolyl cis-trans isomerase [K03767; EC 5.2.1.8]

Name of this pathway: Viral life cycle - HIV-1 - Mycobacterium lepraemurium
KEGG pathway mlp03250
Class: Genetic Information Processing > Information processing in viruses
